AGORA2 Ethanoligenens harbinense YUAN 3: Beta-alanine metabolism
Organism: Ethanoligenens harbinense YUAN 3
3 reactions and 1 gene.

reaction | equation | compartment | EC | gene rule | PMID
ABUTD: Aminobutyraldehyde Dehydrogenase | 4-Aminobutanal + H2O + NAD+ -> 4-Aminobutanoate + 2 H+ + NADH | cytosol | 1.2.1.-, 1.2.1.19, 1.2.1.3 | ETHHA_RS03180 | -
ABUTR: 4-Aminobutyraldehyde:nad[c]+ oxidoreductase | 4-Aminobutanal + H2O + NADP+ <-> 4-Aminobutanoate + 2 H+ + NADPH | cytosol | 1.2.1.3 | ETHHA_RS03180 | -
BAMPPALDOX: Beta-Aminopropion Aldehyde:NAD+ Oxidoreductase | beta-Aminopropion aldehyde + H2O + NAD+ -> beta-alanine + 2 H+ + NADH | cytosol | - | ETHHA_RS03180 | -